Nutrient uptake > nitrogen assimilation > nitrate uptake system > nitrate-CPK-NLP signalling network > nitrate response regulator kinase (CPK10/30)
Davidia involucrata, MapMan bin assignment (PLAZA 5.0)

Identifier: 25.1.2.4.1
Parent bin: Nutrient uptake > nitrogen assimilation > nitrate uptake system > nitrate-CPK-NLP signalling network

Genes assigned to this bin (1):
- Dinv38653
